Organism: Eubacterium eligens ATCC 27750, genome GCF_000146185.1 (Clostridia); 5 of 12 orthologous groups of one pathway present.

- MenH, 2-succinyl-6-hydroxy-2,4-cyclohexadiene-1-carboxylate synthase (COG0596; EC 4.2.99.20): EUBELI_RS09910 (WP_012740274.1, 313 aa)
- MenE/FadK, O-succinylbenzoic acid-CoA ligase (COG0318; EC 6.2.1.26): EUBELI_RS01305 (WP_012738544.1, 463 aa), EUBELI_RS09175 (WP_041688300.1, 544 aa), EUBELI_RS11850 (WP_041688927.1, 494 aa)
- FadM, 1,4-dihydroxy-2-naphthoyl-CoA hydrolase (COG0824; EC 3.1.2.28): EUBELI_RS11935 (WP_012740620.1, 139 aa)
- Add, 6-amino-6-deoxyfutalosine deaminase (COG1816; EC 3.5.4.40): EUBELI_RS12680 (WP_207643834.1, 351 aa)
- MtnN, Futalosine hydrolase (COG0775; EC 3.2.2.26): EUBELI_RS00280 (WP_012738330.1, 230 aa)
Not found in this genome: MenF (COG1169), MenD (COG1165), MenC (COG1441), MenB (COG0447), MenA (COG1575), MqnA (COG1427), MqnD (COG2107)

Pathway or system: Menaquinone biosynthesis.
